Organism: Cyanidioschyzon merolae
Source: MapMan bin assignment (Mercator4 X4, Ensembl Plants 39)

Alpha component PsbE (1):
psbE

Beta component PsbF (1):
psbF

MapMan bin: Photosynthesis > photophosphorylation > photosystem II > PS-II complex > reaction center complex > cytochrome b559 heterodimer
Identifier: 1.1.1.2.1.5
Parent bin: Photosynthesis > photophosphorylation > photosystem II > PS-II complex > reaction center complex
Child terms with annotated genes: Photosynthesis > photophosphorylation > photosystem II > PS-II complex > reaction center complex > cytochrome b559 heterodimer > alpha component PsbE (1); Photosynthesis > photophosphorylation > photosystem II > PS-II complex > reaction center complex > cytochrome b559 heterodimer > beta component PsbF (1)
